Phospholipid metabolism in Paracidovorax valerianellae

Class: Lipid metabolism. Proteins placed by automatic annotation (unreviewed entries).

Member: acyl phosphate:glycerol-3-phosphate acyltransferase (EC 2.3.1.275). Genes: plsY (SAMN05192589_11076, A0A1G6YIA2)
  an acyl phosphate + sn-glycerol 3-phosphate = a 1-acyl-sn-glycero-3-phosphate + phosphate [RHEA:34075]
Member: phosphate acyltransferase (EC 2.3.1.274). Genes: plsX (SAMN05192589_10779, A0A1G6VLY4)
  a fatty acyl-[ACP] + phosphate = an acyl phosphate + holo-[ACP] [RHEA:42292]
